Nitrate reduction (assimilation) in Panaeolus cyanescens

Class: Nitrogen metabolism. Proteins placed by automatic annotation (unreviewed entries).

Other members. Genes: CVT24_013085 (A0A409VVE9)
